AGORA2 Centipeda periodontii DSM 2778: Nucleotide interconversion
Organism: Centipeda periodontii DSM 2778
38 reactions and 20 genes.

- AMP + ATP ⇌ 2 ADP in the cytosol. Adenylate Kinase (EC 2.7.4.3), encoded by HMPREF9081_RS11485. Rhea 12976; KEGG R00127; MetaNetX MNXR95450.
- ADPribose + H2O → AMP + 2 H+ + alpha-D-Ribose 5-phosphate in the cytosol. ADPribose Diphosphatase (EC 3.6.1.13), encoded by HMPREF9081_RS06515. MetaNetX MNXR95480.
- L-aspartate + GTP + IMP → N6-(1,2-Dicarboxyethyl)-AMP + GDP + 2 H+ + phosphate in the cytosol. Adenylosuccinate Synthase (EC 6.3.4.4), encoded by HMPREF9081_RS12425. Rhea 15756; KEGG R01135; MetaNetX MNXR95495.
- H2O + adenosine 3,5-bismonophosphate(4-) → AMP + phosphate in the cytosol. 3, 5-Bisphosphate Nucleotidase (EC 3.1.3.7, 3.1.3.97), no gene assigned. Rhea 10043; KEGG R00188; MetaNetX MNXR96321.
- ATP + Cytidine → ADP + CMP + H+ in the cytosol. ATPcytidine 5-Phosphotransferase (EC 2.7.1.213, 2.7.1.48), encoded by HMPREF9081_RS06725. Rhea 24677; KEGG R00513; MetaNetX MNXR97041.
- Cytidine + GTP → CMP + GDP + H+ in the cytosol. cytidine kinase (GTP) (EC 2.7.1.213, 2.7.1.48), encoded by HMPREF9081_RS06725. Rhea 28165; KEGG R00517; MetaNetX MNXR97042.
- ATP + CMP ⇌ ADP + CDP in the cytosol. Cytidylate Kinase (CMP) (EC 2.7.4.14, 2.7.4.25), encoded by HMPREF9081_RS04495 or HMPREF9081_RS07820. Rhea 11603; KEGG R00512; MetaNetX MNXR97047.
- ATP + CDP ⇌ ADP + CTP in the cytosol. Nucleoside-Diphosphate Kinase (ATP:CDP) (EC 2.7.4.6), encoded by HMPREF9081_RS03635. Rhea 25240; KEGG R00570; MetaNetX MNXR101936.
- CTP + Reduced thioredoxin → dCTP + H2O + Oxidized thioredoxin in the cytosol. ribonucleoside-triphosphate reductase (CTP) (EC 1.17.4.2), encoded by HMPREF9081_RS00485 or HMPREF9081_RS02975. KEGG R02022; MetaNetX MNXR104076.
- ATP + dCDP ⇌ ADP + dCTP in the cytosol. Nucleoside-Diphosphate Kinase (ATP:dCDP) (EC 2.7.4.6), encoded by HMPREF9081_RS03635. Rhea 27681; KEGG R02326; MetaNetX MNXR101939.
- ATP + dCMP ⇌ ADP + dCDP in the cytosol. Cytidylate Kinase (dCMP) (EC 2.7.4.13, 2.7.4.14, 2.7.4.25), encoded by HMPREF9081_RS07820 or HMPREF9081_RS04495. Rhea 25097; KEGG R01665; MetaNetX MNXR97053.
- ATP + dGMP ⇌ ADP + dGDP in the cytosol. Deoxyguanylate Kinase (dGMP:ATP) (EC 2.7.4.12, 2.7.4.13, 2.7.4.8), encoded by HMPREF9081_RS11420. Rhea 12700; KEGG R02090; MetaNetX MNXR97320.
- ATP + dGDP ⇌ ADP + dGTP in the cytosol. Nucleoside-Diphosphate Kinase (ATP:dGDP) (EC 2.7.4.6), encoded by HMPREF9081_RS03635. Rhea 27693; KEGG R01857; MetaNetX MNXR96118.
- dGTP + H2O → Deoxyguanosine + triphosphate(5-) in the cytosol. Nucleoside triphosphate tripolyhydrolase (EC 3.1.5.1), encoded by HMPREF9081_RS03400 or HMPREF9081_RS12765. MetaNetX MNXR69563.
- AMP + triphosphate(5-) ⇌ ADP + Diphosphate in the cytosol. adenylate kinase (Inorganic triphosphate) (EC 2.7.4.3), encoded by HMPREF9081_RS11485. MetaNetX MNXR480.
- ATP + dTMP → ADP + dTDP in the cytosol. DTMP Kinase (EC 2.7.4.12, 2.7.4.13, 2.7.4.9), encoded by HMPREF9081_RS04010. Rhea 13520; KEGG R02094; MetaNetX MNXR97804.
- ATP + dTDP ⇌ ADP + dTTP in the cytosol. Nucleoside-Diphosphate Kinase (ATP:dTDP) (EC 2.7.4.6), encoded by HMPREF9081_RS03635. Rhea 27685; KEGG R02093; MetaNetX MNXR101937.
- Deoxyuridine + phosphate ⇌ 2-Deoxy-D-ribose 1-phosphate + uracil in the cytosol. Deoxyuridine Phosphorylase (EC 2.4.2.1, 2.4.2.2, 2.4.2.3, 2.4.2.4), encoded by (HMPREF9081_RS09440 or HMPREF9081_RS05535) or HMPREF9081_RS05545. Rhea 22827; KEGG R02484; MetaNetX MNXR97818.
- H2O + IMP + NAD+ → H+ + NADH + Xanthosine 5-phosphate in the cytosol. IMP Dehydrogenase (EC 1.1.1.205), encoded by HMPREF9081_RS07175. Rhea 11711; KEGG R01130; MetaNetX MNXR100830.
- ATP + L-glutamine + H2O + Xanthosine 5-phosphate → AMP + L-glutamate + GMP + 2 H+ + Diphosphate in the cytosol. GMP Synthase (EC 6.3.5.2), encoded by HMPREF9081_RS07330. Rhea 11683; KEGG R01231; MetaNetX MNXR100384.
- ATP + GMP ⇌ ADP + GDP in the cytosol. Guanylate Kinase (GMP:ATP) (EC 2.7.4.8), encoded by HMPREF9081_RS11420. Rhea 20783; KEGG R00332; MetaNetX MNXR100144.
- dATP + GMP ⇌ dADP + GDP in the cytosol. guanylate kinase (GMPdATP) (EC 2.7.4.8), encoded by HMPREF9081_RS11420. MetaNetX MNXR69139.
- ATP + dADP ⇌ ADP + dATP in the cytosol. Nucleoside-Diphosphate Kinase (ATP:dADP) (EC 2.7.4.6), encoded by HMPREF9081_RS03635. Rhea 27677; KEGG R01137; MetaNetX MNXR101940.
- ATP + dAMP(2-) ⇌ ADP + dADP in the cytosol. ATP:AMP Phosphotransferase Ec:2.7.4.11, encoded by HMPREF9081_RS11485. MetaNetX MNXR68634.
- ATP + GDP ⇌ ADP + GTP in the cytosol. Nucleoside-Diphosphate Kinase (ATP:GDP) (EC 2.7.4.6), encoded by HMPREF9081_RS03635. Rhea 27689; KEGG R00330; MetaNetX MNXR96119.
- ATP + UDP ⇌ ADP + UTP in the cytosol. Nucleoside-Diphosphate Kinase (ATP:UDP) (EC 2.7.4.6), encoded by HMPREF9081_RS03635. Rhea 25101; KEGG R00156; MetaNetX MNXR101935.
- ATP + Ammonium + UTP → ADP + CTP + 2 H+ + phosphate in the cytosol. CTP Synthase (NH3) (EC 6.3.4.2), encoded by HMPREF9081_RS10200. Rhea 16600; KEGG R00571; MetaNetX MNXR96944.
- Cytidine + UTP → CMP + H+ + UDP in the cytosol. UTPcytidine 5-phosphotransferase (EC 2.7.1.48), encoded by HMPREF9081_RS06725. MetaNetX MNXR73672.
- Reduced thioredoxin + UTP → dUTP + H2O + Oxidized thioredoxin in the cytosol. ribonucleoside-triphosphate reductase (UTP) (EC 1.17.4.2), encoded by HMPREF9081_RS00485 or HMPREF9081_RS02975. KEGG R02023; MetaNetX MNXR104079.
- ATP + dUDP ⇌ ADP + dUTP in the cytosol. Nucleoside-Diphosphate Kinase (ATP:dUDP) (EC 2.7.4.6), encoded by HMPREF9081_RS03635. Rhea 28585; KEGG R02331; MetaNetX MNXR101938.
- Adenosine + phosphate ⇌ Adenine + alpha-D-Ribose 1-phosphate in the cytosol. Purine-Nucleoside Phosphorylase (Adenosine) (EC 2.4.2.1), encoded by HMPREF9081_RS09440 or HMPREF9081_RS05535. Rhea 27645; KEGG R01561; MetaNetX MNXR103343.
- Adenine + H2O + H+ → Hypoxanthine + Ammonium in the cytosol. adenine deaminase (EC 3.5.4.2), encoded by HMPREF9081_RS02255. Rhea 23691; KEGG R01244; MetaNetX MNXR95443.
- phosphate + xanthosine ⇌ alpha-D-Ribose 1-phosphate + Xanthine in the cytosol. Purine-Nucleoside Phosphorylase (Xanthosine) (EC 2.4.2.-, 2.4.2.1), encoded by HMPREF9081_RS09440 or HMPREF9081_RS05535. Rhea 27641; KEGG R02297; MetaNetX MNXR103349.
- ATP + Reduced thioredoxin → dATP + H2O + Oxidized thioredoxin in the cytosol. ribonucleoside-triphosphate reductase (ATP) (EC 1.17.4.2), encoded by HMPREF9081_RS00485 or HMPREF9081_RS02975. KEGG R02014; MetaNetX MNXR104070.
- GTP + Reduced thioredoxin → dGTP + H2O + Oxidized thioredoxin in the cytosol. ribonucleoside-triphosphate reductase (GTP) (EC 1.17.4.2), encoded by HMPREF9081_RS02975 or HMPREF9081_RS00485. KEGG R02020; MetaNetX MNXR104073.
- ATP + UMP → ADP + UDP in the cytosol. uridylate kinase (UMP) (EC 2.7.4.22), no gene assigned.
- Cytidine + ITP(3-) → CMP + H+ + IDP(3-) in the cytosol. ITPcytidine 5-phosphotransferase (EC 2.7.4.14), encoded by HMPREF9081_RS04495 or HMPREF9081_RS07820. MetaNetX MNXR73711.
- ATP + IDP(3-) ⇌ ADP + ITP(3-) in the cytosol. Nucleoside-Diphosphate Kinase (ATP:IDP) (EC 2.7.4.6), encoded by HMPREF9081_RS03635. Rhea 30350; KEGG R00722; MetaNetX MNXR101941.

Genes: HMPREF9081_RS02255, HMPREF9081_RS11485, HMPREF9081_RS06515, HMPREF9081_RS12425, HMPREF9081_RS10200, HMPREF9081_RS06725, HMPREF9081_RS04495, HMPREF9081_RS07820, HMPREF9081_RS11420, HMPREF9081_RS04010, HMPREF9081_RS09440, HMPREF9081_RS05535, HMPREF9081_RS05545, HMPREF9081_RS07330, HMPREF9081_RS07175, HMPREF9081_RS03635, HMPREF9081_RS03400, HMPREF9081_RS12765, HMPREF9081_RS00485, HMPREF9081_RS02975